Organism: Pigmentiphaga humi. Proteins placed by automatic annotation (unreviewed entries).

Other members. Genes: PIGHUM_01827 (A0A3P4B140)

Pathway: UDP-alpha-D-xylose biosynthesis (nucleotide-sugar biosynthesis) in Pigmentiphaga humi.
